MapMan bin: Protein modification > cysteine disulfide formation > apoplast > atypical quiescin sulfhydryl oxidase (QSOX)
Species: Musa acuminata
Database: MapMan bin assignment (PLAZA 5.0)
Identifier: 18.12.4.1
Parent bin: Protein modification > cysteine disulfide formation > apoplast

Genes assigned to this bin (2):
- Ma01_g16470
- Ma04_g13520
